Organism: Homo sapiens

Components:
HSPB6 (Heat shock protein beta-6, UniProt O14558)
HSPB1 (Heat shock protein beta-1, UniProt P04792)

hu.MAP: huMAP3_03214.1
Evidence: machine learning method evidence used in automatic assertion (ECO:0008004)

Complex: Predicted complex HSPB1-HSPB6
Complex Portal accession: CPX-10874